Organism: Brassica rapa FPsc
Source: Brapa_FPscCyc table of 20180702 (computationally predicted pathway/genome database)

Reaction steps:
1. a levan + H2O => D-fructofuranose + sucrose (EC 3.2.1.-)
   no enzyme is linked to this step in the database
2. 6G,6-kestotetraose + H2O <=> 6G-kestotriose + D-fructose (EC 3.2.1.-)
   no enzyme is linked to this step in the database
3. 1-kestotriose + H2O => D-fructofuranose + sucrose (EC 3.2.1.80)
   enzyme: fructan 1-exohydrolase, encoded by Brara.C00492, Brara.C00493, Brara.F00050, Brara.J02190

Genes (4): Brara.C00492, Brara.C00493, Brara.F00050, Brara.J02190

Pathway name: fructan degradation

Identifier: PWY-862
Synonyms: fructan mobilization
Pathway class: Sugar Biosynthesis; Polysaccharide Degradation
Expected taxonomic range: Embryophyta
Evidence in the reference record: computational

Summary (from the reference record of this pathway):
Fructans are soluble linear or branched polymers of fructose that have β-2,1- or β-2,6-linkage. They are among the few abundant storage carbohydrates in plants and are accumulated in roots, tubers, bulbs, stems, leaves, and seeds. In addition to their function as storage carbohydrates, fructans may have functions involved in drought and cold tolerance. Fructans are mobilized (or degraded) to fructose in the vacuole where they were initially accumulated. In plants, the degradation of fructans is catalyzed by fructan 1-exohydrolase which hydrolyzes the β-2,1-linkages and /or fructan 6-exohydrolase which hydrolyzes the β-2,6-linkages. The released fructose re-enters cell metabolism in the cytosol. Defoliation of grasses by grazing, mowing and cutting requires that they rejuvenate and regrow for survival. This kind of regrowth is a poorly understood phenomenon; temperate grasses which accumulate fructans, when defoliated induce the activity of fructan exohydrolases. This enzyme degrades fructans to provide the carbon source for regrowth [PMID 21317211]
